IMP biosynthesis via de novo pathway in Peptococcus niger

Class: Purine metabolism. Proteins placed by automatic annotation (unreviewed entries).

Sub-pathway: IMP from 5-formamido-1-(5-phospho-D-ribosyl)imidazole-4-carboxamide
Step 1 of 1: IMP cyclohydrolase (EC 3.5.4.10); phosphoribosylaminoimidazolecarboxamide formyltransferase (EC 2.1.2.3). Genes: purH (SAMN04489866_10710, A0A1G6XJU3)
  IMP + H2O = 5-formamido-1-(5-phospho-D-ribosyl)imidazole-4-carboxamide [RHEA:18445]
  (6R)-10-formyltetrahydrofolate + 5-amino-1-(5-phospho-beta-D-ribosyl)imidazole-4-carboxamide = 5-formamido-1-(5-phospho-D-ribosyl)imidazole-4-carboxamide + (6S)-5,6,7,8-tetrahydrofolate [RHEA:22192]

Sub-pathway: N(1)-(5-phospho-D-ribosyl)glycinamide from 5-phospho-alpha-D-ribose 1-diphosphate
Step 1 of 2: amidophosphoribosyltransferase (EC 2.4.2.14). Genes: purF (SAMN04489866_10713, A0A1G6XLL3)
  5-phospho-beta-D-ribosylamine + L-glutamate + diphosphate = 5-phospho-alpha-D-ribose 1-diphosphate + L-glutamine + H2O [RHEA:14905]
Step 2 of 2: phosphoribosylamine--glycine ligase (EC 6.3.4.13). Genes: purD (SAMN04489866_1079, A0A1G6XM88)
  5-phospho-beta-D-ribosylamine + glycine + ATP = N(1)-(5-phospho-beta-D-ribosyl)glycinamide + ADP + phosphate + H(+) [RHEA:17453]

Sub-pathway: N(2)-formyl-N(1)-(5-phospho-D-ribosyl)glycinamide from N(1)-(5-phospho-D-ribosyl)glycinamide (10-formyl THF route)
Step 1 of 1: phosphoribosylglycinamide formyltransferase 1 (EC 2.1.2.2). Genes: purN (SAMN04489866_10711, A0A1G6XK06)
  N(1)-(5-phospho-beta-D-ribosyl)glycinamide + (6R)-10-formyltetrahydrofolate = N(2)-formyl-N(1)-(5-phospho-beta-D-ribosyl)glycinamide + (6S)-5,6,7,8-tetrahydrofolate + H(+) [RHEA:15053]

Sub-pathway: 5-amino-1-(5-phospho-D-ribosyl)imidazole from N(2)-formyl-N(1)-(5-phospho-D-ribosyl)glycinamide
Step 2 of 2: phosphoribosylformylglycinamidine cyclo-ligase (EC 6.3.3.1). Genes: purM (SAMN04489866_10712, A0A1G6XKI7)
  2-formamido-N(1)-(5-O-phospho-beta-D-ribosyl)acetamidine + ATP = 5-amino-1-(5-phospho-beta-D-ribosyl)imidazole + ADP + phosphate + H(+) [RHEA:23032]

Sub-pathway: 5-amino-1-(5-phospho-D-ribosyl)imidazole-4-carboxylate from 5-amino-1-(5-phospho-D-ribosyl)imidazole (N5-CAIR route)
Step 2 of 2: 5-(carboxyamino)imidazole ribonucleotide mutase (EC 5.4.99.18). Genes: purE (SAMN04489866_10716, A0A1G6XN70)
  5-carboxyamino-1-(5-phospho-D-ribosyl)imidazole + H(+) = 5-amino-1-(5-phospho-D-ribosyl)imidazole-4-carboxylate [RHEA:13193]

Sub-pathway: 5-amino-1-(5-phospho-D-ribosyl)imidazole-4-carboxamide from 5-amino-1-(5-phospho-D-ribosyl)imidazole-4-carboxylate
Step 1 of 2: phosphoribosylaminoimidazolesuccinocarboxamide synthase (EC 6.3.2.6). Genes: SAMN04489866_1063 (A0A1G6X141), purC (SAMN04489866_10714, A0A1G6XN37)
  5-amino-1-(5-phospho-D-ribosyl)imidazole-4-carboxylate + L-aspartate + ATP = (2S)-2-[5-amino-1-(5-phospho-beta-D-ribosyl)imidazole-4-carboxamido]succinate + ADP + phosphate + 2 H(+) [RHEA:22628]
Step 2 of 2: adenylosuccinate lyase (EC 4.3.2.2). Genes: SAMN04489866_10715 (A0A1G6XN10)
  (2S)-2-[5-amino-1-(5-phospho-beta-D-ribosyl)imidazole-4-carboxamido]succinate = 5-amino-1-(5-phospho-beta-D-ribosyl)imidazole-4-carboxamide + fumarate [RHEA:23920]
  N(6)-(1,2-dicarboxyethyl)-AMP = fumarate + AMP [RHEA:16853]
